Lysine biosynthesis in Sutterella megalosphaeroides
Subsystem of 2259134.3 (emmamglass/Bacterial_Pathogens_GENRE_Database), a genome-scale metabolic model of Sutterella megalosphaeroides. It holds 7 reactions and 11 genes.
The model file names no subsystems; reactions are grouped by the subsystem or pathway that their identifiers have in BiGG, VMH, KEGG or MetaCyc, so a group may be only a fragment of its pathway.
Identifiers like dho:Dia5BBH33_04760 are KEGG genes, often of other species, which seem to stand in for this genome's matching genes.

1. N6-Acetyl-LL-2,6-diaminoheptanedioate amidohydrolase, EC 3.5.1.47
   N-acetyl-LL-2,6-diaminopimelate + H2O ⇌ LL-2,6-Diaminopimelate + Acetate  (cytosol)
   Genes: dho:Dia5BBH33_04760

2. N-Succinyl-LL-2,6-diaminoheptanedioate amidohydrolase, EC 3.5.1.18
   N-Succinyl-L-2,6-diaminopimelate + H2O ⇌ Succinate + LL-2,6-Diaminopimelate  (cytosol)
   Genes: scv:A4G25_08415 or sgg:SGGBAA2069_c18030 or bbay:A4V04_09585

3. DAPE, EC 5.1.1.7
   LL-2,6-Diaminopimelate ⇌ meso-2,6-Diaminopimelate  (cytosol)
   Genes: sutt:SUTMEG_01260

4. DAP-decarboxylase, EC 4.1.1.20
   meso-2,6-Diaminopimelate + H+ → L-Lysine + CO2  (cytosol)
   Genes: sutt:SUTMEG_03200

5. Udp-N-Acetylmuramoyl-L-Alanyl-D-Glutamate:(L)-Meso-2,6-Diaminoheptanedioate Gamma-Ligase (Adp-Forming), EC 6.3.2.13
   ATP + meso-2,6-Diaminopimelate + UDP-N-acetylmuramoyl-L-alanyl-D-glutamate → UDP-N-acetylmuramoyl-L-alanyl-D-gamma-glutamyl-meso-2-6-diaminopimelate + ADP + Phosphate + H+  (cytosol)
   Genes: sutt:SUTMEG_03910

6. UDP-N-acetylmuramoyl-L-alanyl-D-glutamyl-meso-2,6-diaminopimeloyl-D-alanyl-D-alanine synthetase, EC 6.3.2.10, 6.3.2.15
   Ala-Ala + UDP-N-acetylmuramoyl-L-alanyl-D-gamma-glutamyl-meso-2-6-diaminopimelate + ATP ⇌ ADP + Phosphate + H+ + UDP-N-acetylmuramoyl-L-alanyl-D-glutamyl-6-carboxy-L-lysyl-D-alanyl- D-alanine  (cytosol)
   Genes: sutt:SUTMEG_03920 or sutt:SUTMEG_03910 or hmo:HM1_1592 or halk:CUU95_12670

7. 2-Aminoadipic Aminotransferase, EC 2.6.1.39
   L-2-Aminoadipate + 2-Oxoglutarate ⇌ 2-Oxoadipate + L-Glutamate  (cytosol)
   Genes: sutt:SUTMEG_07200

Genes: dho:Dia5BBH33_04760, sutt:SUTMEG_03200, scv:A4G25_08415, sgg:SGGBAA2069_c18030, bbay:A4V04_09585, sutt:SUTMEG_03920, sutt:SUTMEG_03910, hmo:HM1_1592, halk:CUU95_12670, sutt:SUTMEG_01260, sutt:SUTMEG_07200